Organism: Chenopodium quinoa
Source: MapMan bin assignment (PLAZA 5.0)

Genes assigned to this bin (2):
- AUR62024326
- LOC110734545 (outer envelope pore protein 16-3, chloroplastic/mitochondrial-like)

MapMan bin: Protein translocation > mitochondrion > inner mitochondrion membrane TIM translocation system > component B14-7
Identifier: 23.2.3.8
Parent bin: Protein translocation > mitochondrion > inner mitochondrion membrane TIM translocation system
